# Nitrogen metabolism - Hominenteromicrobium mulieris
KEGG pathway hmb00910
Organism: Hominenteromicrobium mulieris (Prokaryotes > Bacteria > Clostridia > Hominenteromicrobium)
Derived from the reference map by orthology, which does not show that the pathway is active here.
Only part of this genome's gene assignments is listed here.
Class: Metabolism > Energy metabolism

[Reactions]
  Ammonia => L-Glutamine. ATP + L-Glutamate + Ammonia <=> ADP + Orthophosphate + L-Glutamine (R00253, EC 6.3.1.2). Catalysed by glutamine synthetase: ACI0CA_06440.
  L-Glutamate <=> Ammonia. L-Glutamate + NADP+ + H2O <=> 2-Oxoglutarate + Ammonia + NADPH + H+ (R00248, EC 1.4.1.13, 1.4.1.4). Catalysed by glutamate dehydrogenase (NADP+): gdhA (ACI0CA_11200); glutamate synthase (NADPH) small chain: gltA (ACI0CA_11700).
  L-Glutamine => L-Glutamate. 2 L-Glutamate + NADP+ <=> L-Glutamine + 2-Oxoglutarate + NADPH + H+ (R00114, EC 1.4.1.13). Catalysed by glutamate synthase (NADPH) small chain: gltA.
  Hydroxylamine => Ammonia. Ammonia + NAD+ + H2O <=> Hydroxylamine + NADH + H+ (R00143, EC 1.7.99.1). Catalysed by hydroxylamine reductase: hcp (ACI0CA_09905).
